One subsystem of Pseudomonas_veronii_1YdBTEX2_SEED_model (auz107/DS_Lab), a genome-scale metabolic model of Pseudomonas veronii 1YdBTEX2: 3 reactions and 4 genes.
The model file names no subsystems; reactions are grouped by the subsystem or pathway that their identifiers have in BiGG, VMH, KEGG or MetaCyc, so a group may be only a fragment of its pathway.

1. D-Fructose 6-phosphate:D-glyceraldehyde-3-phosphate glycolaldehyde, EC 2.2.1.1
   Glyceraldehyde3-phosphate + D-fructose-6-phosphate ⇌ D-Erythrose4-phosphate + D-Xylulose5-phosphate  (cytosol_0)
   Genes: kb|g.31903.CDS.2082 or kb|g.31903.CDS.602

2. Sedoheptulose 1,7-bisphosphate D-glyceraldehyde-3-phosphate-lyase, EC 4.1.2.13
   Sedoheptulose 1,7-bisphosphate ⇌ D-Erythrose4-phosphate + Glycerone-phosphate  (cytosol_0)
   Genes: kb|g.31903.CDS.257

3. D-Fructose-6-phosphate D-erythrose-4-phosphate-lyase, EC 4.1.2.9
   H+ + D-fructose-6-phosphate + Phosphate → D-Erythrose4-phosphate + Acetylphosphate + H2O  (cytosol_0)
   Genes: kb|g.31903.CDS.1358

Subsystem: Carbon fixation in photosynthetic organisms